Organism: Phytophthora nicotianae P1569. Proteins placed by automatic annotation (unreviewed entries).

Member: alkylglycerone-phosphate synthase (EC 2.5.1.26). Genes: F443_14822 (V9ENE4)
  a long chain fatty alcohol + a 1-acylglycerone 3-phosphate = a 1-O-alkylglycerone 3-phosphate + a long-chain fatty acid + H(+) [RHEA:36171]

Pathway: ether lipid biosynthesis (glycerolipid metabolism) in Phytophthora nicotianae P1569.
